One subsystem of EMBL GEMs Thermodesulfobacterium hydrogeniphilum DSM 14290, a genome-scale metabolic model of Thermodesulfobacterium hydrogeniphilum DSM 14290: 39 reactions and 27 genes.
The model file names no subsystems; reactions are grouped by the subsystem or pathway that their identifiers have in BiGG, VMH, KEGG or MetaCyc, so a group may be only a fragment of its pathway.

1. S-Propane-1,2-diol facilitated transport
   (S)-Propane-1,2-diol [extracellular space] <-> (S)-Propane-1,2-diol [cytosol]

2. Lacaldehyde reductase (S-propane-1,2-diol forming), EC 1.1.1.77
   H+ + L-Lactaldehyde + Nicotinamide adenine dinucleotide - reduced <-> (S)-Propane-1,2-diol + Nicotinamide adenine dinucleotide  (cytosol)
   Genes: WP_038054850.1

3. 2hh24dd hydratase
   H2O + 2-Hydroxyhepta-2-4-dienedioate -> 2,4-Dihydroxyhept-2-enedioate  (cytosol)

4. 2,4-dihydroxyhept-2-ene-1,7-dioic acid aldolase, EC 4.1.2.52
   2,4-Dihydroxyhept-2-enedioate -> Pyruvate + Succinic semialdehyde  (cytosol)

5. Arabinose-5-phosphate isomerase, EC 5.3.1.13
   D-Ribulose 5-phosphate <-> D-Arabinose 5-phosphate  (cytosol)
   Genes: WP_038057572.1

6. Acetate-CoA ligase (ADP-forming), EC 6.2.1.13
   ATP + Coenzyme A + Propionate (n-C3:0) -> ADP + Phosphate + Propanoyl-CoA  (cytosol)
   Genes: WP_038054848.1

7. Pyruvate synthase
   2-Oxobutanoate + Coenzyme A + Ferredoxin (oxidized form 4:2) <-> CO2 + H+ + Propanoyl-CoA + Ferredoxin (reduced form 4:2)  (cytosol)
   Genes: WP_038056965.1 and WP_038056969.1 and WP_038056972.1 and WP_084222211.1

8. 4-methyl-2-oxopentaoate dehydrogenase (ferredoxin)
   4-Methyl-2-oxopentanoate + Coenzyme A + Ferredoxin (oxidized form 4:2) <-> CO2 + H+ + Isovaleryl-CoA + Ferredoxin (reduced form 4:2)  (cytosol)
   Genes: WP_038056965.1 and WP_038056969.1 and WP_038056972.1 and WP_084222211.1

9. 3-methyl-2-oxobutanoate dehydrogenase (ferredoxin)
   3-Methyl-2-oxobutanoate + Coenzyme A + Ferredoxin (oxidized form 4:2) <-> CO2 + H+ + Isobutyryl-CoA + Ferredoxin (reduced form 4:2)  (cytosol)
   Genes: WP_038056965.1 and WP_038056969.1 and WP_038056972.1 and WP_084222211.1

10. 3-methyl-2-oxopentanoate dehydrogenase (ferredoxin)
   (S)-3-Methyl-2-oxopentanoate + Coenzyme A + Ferredoxin (oxidized form 4:2) <-> CO2 + H+ + 2-Methylbutanoyl-CoA + Ferredoxin (reduced form 4:2)  (cytosol)
   Genes: WP_038056965.1 and WP_038056969.1 and WP_038056972.1 and WP_084222211.1

11. N-acetylmuramate 6-phosphate hydrolase, EC 4.2.1.126
   N-acetylmuramate 6-phosphate + H2O -> N-Acetyl-D-glucosamine 6-phosphate + D-Lactate  (cytosol)

12. L-fucose isomerase, EC 5.3.1.3
   D Arabinose <-> D-Ribulose  (cytosol)
   Genes: WP_051920591.1

13. 3,5-cyclic-nucleotide phosphodiesterase
   H2O + Cyclic diguanosine monophosphate -> H+ + 5-Phosphoguanylyl(3->5)guanosine  (cytosol)
   Genes: WP_038055551.1 or WP_051920624.1 or WP_051920648.1 or WP_084222224.1

14. Deoxyribokinase, EC 2.7.1.15
   ATP + Deoxyribose -> 2-Deoxy-D-ribose 5-phosphate + ADP + H+  (cytosol)
   Genes: WP_038057589.1

15. Deoxyribose-phosphate aldolase, EC 4.1.2.4
   2-Deoxy-D-ribose 5-phosphate -> Acetaldehyde + Glyceraldehyde 3-phosphate  (cytosol)

16. Phosphopentomutase 2 (deoxyribose), EC 5.4.2.7
   2-Deoxy-D-ribose 1-phosphate <-> 2-Deoxy-D-ribose 5-phosphate  (cytosol)

17. Beta-fructofuranosidase, EC 3.2.1.26
   H2O + Sucrose 6-phosphate -> D-Fructose + D-Glucose 6-phosphate  (cytosol)

18. Hexokinase (D-fructose:ATP), EC 2.7.1.4
   ATP + D-Fructose -> ADP + D-Fructose 6-phosphate + H+  (cytosol)
   Genes: WP_038057589.1

19. Mannose-6-phosphate isomerase, EC 5.3.1.8
   D-Mannose 6-phosphate <-> D-Fructose 6-phosphate  (cytosol)
   Genes: WP_038055088.1 or WP_084222154.1

20. Phosphoglucomutase, EC 5.4.2.5
   D-Glucose 1-phosphate <-> D-Glucose 6-phosphate  (cytosol)
   Genes: WP_051920498.1

21. Alpha,alpha-trehalose-phosphate synthase (UDP-forming), EC 2.4.1.15
   D-Glucose 6-phosphate + UDPglucose -> H+ + Alpha,alpha'-Trehalose 6-phosphate + UDP  (cytosol)
   Genes: WP_038057370.1

22. Fructose-1-phosphate kinase, EC 2.7.1.56
   ATP + D-Fructose 1-phosphate -> ADP + D-Fructose 1,6-bisphosphate + H+  (cytosol)

23. Glycerol-3-phosphate dehydrogenase (NADP), EC 1.1.1.94
   Glycerol 3-phosphate + Nicotinamide adenine dinucleotide phosphate <-> Dihydroxyacetone phosphate + H+ + Nicotinamide adenine dinucleotide phosphate - reduced  (cytosol)
   Genes: WP_038055067.1

24. Hydroxypyruvate reductase (NADH), EC 1.1.1.81
   H+ + Hydroxypyruvate + Nicotinamide adenine dinucleotide - reduced -> (R)-Glycerate + Nicotinamide adenine dinucleotide  (cytosol)
   Genes: WP_038057798.1

25. 2-methylcitrate dehydratase, EC 4.2.1.79
   2-Methylcitrate -> Cis-2-Methylaconitate + H2O  (cytosol)

26. 2-methylisocitrate dehydratase, EC 4.2.1.99
   Cis-2-Methylaconitate + H2O <-> Methylisocitrate  (cytosol)
   Genes: WP_038055935.1

27. Phenylacetate-CoA ligase, EC 6.2.1.30
   ATP + Coenzyme A + Phenylacetic acid -> AMP + Phenylacetyl-CoA + Diphosphate  (cytosol)
   Genes: WP_038057407.1 or WP_038057975.1

28. Phosphomannomutase, EC 5.4.2.8
   D-Mannose 1-phosphate <-> D-Mannose 6-phosphate  (cytosol)
   Genes: WP_038057394.1

29. UDPglucose 4-epimerase, EC 5.1.3.2
   UDPglucose <-> UDPgalactose  (cytosol)
   Genes: WP_038056220.1 or WP_038056405.1 or WP_051920685.1

30. Uridine hydrolase, EC 3.2.2.3
   H2O + Uridine -> D-Ribose + Uracil  (cytosol)

31. Ribokinase, EC 2.7.1.15
   ATP + D-Ribose -> ADP + H+ + Alpha-D-Ribose 5-phosphate  (cytosol)
   Genes: WP_038057589.1

32. Amylomaltase (maltotriose), EC 2.4.1.25
   Maltose + Maltotriose -> D-Glucose + Maltotetraose  (cytosol)
   Genes: WP_038057400.1

33. Amylomaltase (maltotetraose), EC 2.4.1.25
   Maltose + Maltotetraose -> D-Glucose + Maltopentaose  (cytosol)
   Genes: WP_038057400.1

34. Amylomaltase (maltopentaose), EC 2.4.1.25
   Maltose + Maltopentaose -> D-Glucose + Maltohexaose  (cytosol)
   Genes: WP_038057400.1

35. Amylomaltase (maltohexaose), EC 2.4.1.25
   Maltose + Maltohexaose -> D-Glucose + Maltoheptaose  (cytosol)
   Genes: WP_038057400.1

36. Maltodextrin phosphorylase (maltoheptaose), EC 2.4.1.1
   Maltoheptaose + Phosphate <-> D-Glucose 1-phosphate + Maltohexaose  (cytosol)

37. Maltodextrin phosphorylase (maltopentaose), EC 2.4.1.1
   Maltopentaose + Phosphate <-> D-Glucose 1-phosphate + Maltotetraose  (cytosol)

38. Maltodextrin phosphorylase (maltohexaose), EC 2.4.1.1
   Maltohexaose + Phosphate <-> D-Glucose 1-phosphate + Maltopentaose  (cytosol)

39. Maltodextrin glucosidase (maltotetraose)
   H2O + Maltotetraose -> D-Glucose + Maltotriose  (cytosol)

Genes: WP_038057572.1, WP_038054848.1, WP_038057400.1, WP_051920591.1, WP_038055551.1, WP_051920624.1, WP_051920648.1, WP_084222224.1, WP_038057589.1, WP_038055067.1, WP_038057798.1, WP_038054850.1, WP_038055088.1, WP_084222154.1, WP_038055935.1, WP_038057407.1, WP_038057975.1, WP_051920498.1, WP_038057394.1, WP_038056965.1, WP_038056969.1, WP_038056972.1, WP_084222211.1, WP_038057370.1, WP_038056220.1, WP_038056405.1, WP_051920685.1

Subsystem: Alternate Carbon Metabolism